Organism: Acidothermaceae bacterium B102, genome GCA_033097465.1 (Actinomycetota); 8 of 12 orthologous groups of one pathway present.

- MenH, 2-succinyl-6-hydroxy-2,4-cyclohexadiene-1-carboxylate synthase (COG0596; EC 4.2.99.20): acdb102_03350 (BEP12024.1, 307 aa), acdb102_03600 (BEP12049.1, 266 aa), acdb102_05610 (BEP12250.1, 292 aa), acdb102_09470 (BEP12636.1, 296 aa), acdb102_09540 (BEP12643.1, 839 aa), acdb102_11720 (BEP12861.1, 296 aa), acdb102_12570 (BEP12946.1, 294 aa), acdb102_16970 (BEP13386.1, 268 aa), acdb102_17600 (BEP13449.1, 293 aa), acdb102_26590 (BEP14348.1, 298 aa), acdb102_27930 (BEP14482.1, 277 aa), acdb102_31740 (BEP14863.1, 288 aa), acdb102_31790 (BEP14868.1, 281 aa), acdb102_34770 (BEP15166.1, 296 aa), acdb102_35810 (BEP15270.1, 285 aa), acdb102_35820 (BEP15271.1, 278 aa), acdb102_36410 (BEP15330.1, 319 aa), acdb102_41380 (BEP15827.1, 311 aa), acdb102_45910 (BEP16280.1, 256 aa), acdb102_46110 (BEP16300.1, 710 aa), acdb102_46660 (BEP16355.1, 231 aa)
- MenE/FadK, O-succinylbenzoic acid-CoA ligase (COG0318; EC 6.2.1.26): acdb102_07480 (BEP12437.1, 512 aa), acdb102_09540 (BEP12643.1, 839 aa), acdb102_15010 (BEP13190.1, 601 aa)
- FadM, 1,4-dihydroxy-2-naphthoyl-CoA hydrolase (COG0824; EC 3.1.2.28): acdb102_21870 (BEP13876.1, 154 aa)
- MenA, 1,4-dihydroxy-2-naphthoate polyprenyltransferase (COG1575; EC 2.5.1.74): acdb102_35920 (BEP15281.1, 655 aa)
- MqnA, Chorismate dehydratase (COG1427; EC 4.2.1.151): acdb102_08920 (BEP12581.1, 283 aa)
- Add, 6-amino-6-deoxyfutalosine deaminase (COG1816; EC 3.5.4.40): acdb102_06370 (BEP12326.1, 359 aa), acdb102_28440 (BEP14533.1, 311 aa)
- MtnN, Futalosine hydrolase (COG0775; EC 3.2.2.26): acdb102_15920 (BEP13281.1, 353 aa), acdb102_27600 (BEP14449.1, 224 aa)
- MqnD, 1,4-dihydroxy-6-naphtoate synthase (COG2107; EC 4.1.-.-): acdb102_27590 (BEP14448.1, 273 aa)
Not found in this genome: MenF (COG1169), MenD (COG1165), MenC (COG1441), MenB (COG0447)

Pathway or system: Menaquinone biosynthesis.
